L-lysine biosynthesis via DAP pathway in Streptomyces piniterrae

Class: Amino-acid biosynthesis. Proteins placed by automatic annotation (unreviewed entries).

Sub-pathway: (S)-tetrahydrodipicolinate from L-aspartate
Step 1 of 4: aspartate kinase (EC 2.7.2.4). Genes: FCH28_34055 (A0A4U0MQ19)
  L-aspartate + ATP = 4-phospho-L-aspartate + ADP [RHEA:23776]
Step 2 of 4: aspartate-semialdehyde dehydrogenase (EC 1.2.1.11). Genes: asd (FCH28_34050, A0A4U0MQ50), asd (FCH28_11115, A0A4U0NZM0)
  L-aspartate 4-semialdehyde + phosphate + NADP(+) = 4-phospho-L-aspartate + NADPH + H(+) [RHEA:24284]
Step 3 of 4: 4-hydroxy-tetrahydrodipicolinate synthase (EC 4.3.3.7). Genes: dapA (FCH28_37500, A0A4U0ML53), dapA (FCH28_15940, A0A4U0NLC1), dapA (FCH28_21790, A0A4V5MJY2)
  L-aspartate 4-semialdehyde + pyruvate = (2S,4S)-4-hydroxy-2,3,4,5-tetrahydrodipicolinate + H2O + H(+) [RHEA:34171]
Step 4 of 4: 4-hydroxy-tetrahydrodipicolinate reductase (EC 1.17.1.8). Genes: dapB (FCH28_37475, A0A4U0MVZ1)
  (S)-2,3,4,5-tetrahydrodipicolinate + NADP(+) + H2O = (2S,4S)-4-hydroxy-2,3,4,5-tetrahydrodipicolinate + NADPH + H(+) [RHEA:35331]
  (S)-2,3,4,5-tetrahydrodipicolinate + NAD(+) + H2O = (2S,4S)-4-hydroxy-2,3,4,5-tetrahydrodipicolinate + NADH + H(+) [RHEA:35323]

Sub-pathway: LL-2,6-diaminopimelate from (S)-tetrahydrodipicolinate (succinylase route)
Step 1 of 3: 2,3,4,5-tetrahydropyridine-2,6-dicarboxylate N-succinyltransferase (EC 2.3.1.117). Genes: dapD (FCH28_21770, A0A4U0NM65)
  (S)-2,3,4,5-tetrahydrodipicolinate + succinyl-CoA + H2O = (S)-2-succinylamino-6-oxoheptanedioate + CoA [RHEA:17325]

Sub-pathway: DL-2,6-diaminopimelate from LL-2,6-diaminopimelate
Step 1 of 1: diaminopimelate epimerase (EC 5.1.1.7). Genes: dapF (FCH28_36615, A0A4U0MMK9)
  (2S,6S)-2,6-diaminopimelate = meso-2,6-diaminopimelate [RHEA:15393]

Sub-pathway: L-lysine from DL-2,6-diaminopimelate
Step 1 of 1: diaminopimelate decarboxylase (EC 4.1.1.20). Genes: lysA (FCH28_26070, A0A4U0MZ47), lysA (FCH28_23470, A0A4U0NA97)
  meso-2,6-diaminopimelate + H(+) = L-lysine + CO2 [RHEA:15101]
